Pyridoxal 5'-phosphate biosynthesis in Ophiobolus disseminans

Class: Cofactor biosynthesis. Proteins placed by automatic annotation (unreviewed entries).

Member: pyridoxal 5'-phosphate synthase (glutamine hydrolyzing) (EC 4.3.3.6). Genes: CC86DRAFT_58922 (A0A6A6ZTQ2)
  aldehydo-D-ribose 5-phosphate + D-glyceraldehyde 3-phosphate + L-glutamine = pyridoxal 5'-phosphate + L-glutamate + phosphate + 3 H2O + H(+) [RHEA:31507]
